Oxidative phosphorylation in Verticillium longisporum

Class: Energy metabolism. Proteins placed by automatic annotation (unreviewed entries).

Member: aspartate kinase (EC 2.7.2.4). Genes: BN1708_005751 (A0A0G4MDP6)
  L-aspartate + ATP = 4-phospho-L-aspartate + ADP [RHEA:23776]
Other members. Genes: BN1708_003552 (A0A0G4LKQ0), BN1708_014914 (A0A0G4M094), BN1708_005748 (A0A0G4MDL3), BN1708_005755 (A0A0G4ME04), BN1708_007278 (A0A0G4MRZ4)
